Inositol phosphate metabolism - Paraburkholderia sp. SOS3
KEGG pathway para00562
Organism: Paraburkholderia sp. SOS3 (Prokaryotes > Bacteria > Betaproteobacteria > Paraburkholderia)
Derived from the reference map by orthology, which does not show that the pathway is active here.
Only part of this genome's gene assignments is listed here.
Class: Metabolism > Carbohydrate metabolism

Reactions
- 1D-myo-Inositol 3-phosphate => myo-Inositol. 1D-myo-Inositol 3-phosphate + H2O <=> myo-Inositol + Orthophosphate (R01187, EC 3.1.3.25). Catalysed by myo-inositol-1(or 4)-monophosphatase: BTO02_09385, BTO02_14770.
- 1-Phosphatidyl-D-myo-inositol => Inositol 1-phosphate. 1-Phosphatidyl-D-myo-inositol + H2O <=> Inositol 1-phosphate + 1,2-Diacyl-sn-glycerol (R03332, EC 3.1.4.3). Catalysed by phospholipase C: BTO02_04910, BTO02_06285, BTO02_16550, BTO02_23805, BTO02_26965, BTO02_29415, BTO02_30705, BTO02_31115.
- Inositol 1-phosphate => myo-Inositol. Inositol 1-phosphate + H2O <=> myo-Inositol + Orthophosphate (R01185, EC 3.1.3.25). Catalysed by myo-inositol-1(or 4)-monophosphatase: BTO02_09385, BTO02_14770.
- myo-Inositol <=> 2,4,6/3,5-Pentahydroxycyclohexanone. myo-Inositol + NAD+ <=> 2,4,6/3,5-Pentahydroxycyclohexanone + NADH + H+ (R01183, EC 1.1.1.18). Catalysed by myo-inositol 2-dehydrogenase / D-chiro-inositol 1-dehydrogenase: BTO02_14715, BTO02_14720.
- 2,4,6/3,5-Pentahydroxycyclohexanone <=> 3D-3,5/4-Trihydroxycyclohexane-1,2-dione. 2,4,6/3,5-Pentahydroxycyclohexanone <=> 3D-3,5/4-Trihydroxycyclohexane-1,2-dione + H2O (R02782, EC 4.2.1.44). Catalysed by inosose dehydratase: BTO02_14755.
- 3D-3,5/4-Trihydroxycyclohexane-1,2-dione => 5-Deoxy-D-glucuronate. 3D-3,5/4-Trihydroxycyclohexane-1,2-dione + H2O <=> 5-Deoxy-D-glucuronate (R08603, EC 3.7.1.22). Catalysed by 3D-(3,5/4)-trihydroxycyclohexane-1,2-dione acylhydrolase (decyclizing): BTO02_14750.
- 5-Deoxy-D-glucuronate <=> 2-Deoxy-5-keto-D-gluconic acid (R08503, EC 5.3.1.30). Catalysed by 5-deoxy-glucuronate isomerase: BTO02_14760.
- 2-Deoxy-5-keto-D-gluconic acid => 2-Deoxy-5-keto-D-gluconic acid 6-phosphate. 2-Deoxy-5-keto-D-gluconic acid + ATP <=> 2-Deoxy-5-keto-D-gluconic acid 6-phosphate + ADP (R05661, EC 2.7.1.92). Catalysed by 5-dehydro-2-deoxygluconokinase: BTO02_14745.
- 3-Oxopropanoate => Acetyl-CoA. 3-Oxopropanoate + CoA + NAD+ <=> Acetyl-CoA + CO2 + NADH + H+ (R00705, EC 1.2.1.18, 1.2.1.27). Catalysed by malonate-semialdehyde dehydrogenase (acetylating) / methylmalonate-semialdehyde dehydrogenase: BTO02_00590, BTO02_26080.
- 3-Oxopropanoate => Acetyl-CoA. 3-Oxopropanoate + CoA + NADP+ <=> Acetyl-CoA + CO2 + NADPH + H+ (R00706, EC 1.2.1.18). Catalysed by malonate-semialdehyde dehydrogenase (acetylating) / methylmalonate-semialdehyde dehydrogenase: BTO02_00590, BTO02_26080.
- Glycerone phosphate => D-Glyceraldehyde 3-phosphate. D-Glyceraldehyde 3-phosphate <=> Glycerone phosphate (R01015, EC 5.3.1.1). Catalysed by triosephosphate isomerase (TIM): BTO02_14385.
- myo-Inositol 4-phosphate => myo-Inositol. myo-Inositol 4-phosphate + H2O <=> myo-Inositol + Orthophosphate (R01186, EC 3.1.3.25). Catalysed by myo-inositol-1(or 4)-monophosphatase: BTO02_09385, BTO02_14770.
- 1D-chiro-Inositol <=> 1-Keto-D-chiro-inositol. 1D-chiro-Inositol + NAD+ <=> 1-Keto-D-chiro-inositol + NADH + H+ (R09951, EC 1.1.1.369). Catalysed by myo-inositol 2-dehydrogenase / D-chiro-inositol 1-dehydrogenase: BTO02_14715, BTO02_14720.
